Nitrotoluene degradation in Barnesiella sp. An22 (metagenomic species pangenome msp_0310)
Subsystem of Gut microbiome atlas model msp_0310, a genome-scale metabolic model of Barnesiella sp. An22 (metagenomic species pangenome msp_0310). It holds 3 reactions.
The model file names no subsystems; reactions are grouped by the subsystem or pathway that their identifiers have in BiGG, VMH, KEGG or MetaCyc, so a group may be only a fragment of its pathway.

- 2 NADPH + 2 H+ + Trinitrotoluene → H2O + 2 NADP + 4-Hydroxylamino-2,6-dinitrotoluene in the cytosol. rxn07804 (EC 1.-.-.-), no gene assigned.
- 2 NADH + 2 H+ + Trinitrotoluene → H2O + 2 NAD + 4-Hydroxylamino-2,6-dinitrotoluene in the cytosol. rxn07807 (EC 1.-.-.-), no gene assigned.
- 2 NADH + 2 H+ + Trinitrotoluene ⇌ H2O + 2 NAD + 2-Hydroxylamino-4,6-dinitrotoluene in the cytosol. rxn07832 (EC 1.-.-.-), no gene assigned.